Organism: Helianthus annuus
Source: MapMan bin assignment (PLAZA 5.0)

Genes assigned to this bin (2):
- HanXRQChr13g0426371
- HanXRQChr09g0237921

MapMan bin: RNA processing > RNA 3'-end processing > mRNA polyadenylation > Cleavage Factor I (CF-Im) complex > component CPFS5/CFIm25
Identifier: 16.3.1.4.1
Parent bin: RNA processing > RNA 3'-end processing > mRNA polyadenylation > Cleavage Factor I (CF-Im) complex
